Organism: Mus musculus (translated from human by orthology)
Evidence: text mining, prediction, high-throughput screens or automatic expansion of pathway diagrams; not curated as such by hand

Text-mined or predicted regulation:
1. E2f4 (Transcription factor E2F4) regulates transcription of [this gene product] [HTRIdb, PAZAR, DoRothEA confidence D; PMID 17531812]
2. Transcription factors without a cited paper, each regulates transcription of [this gene product]: Ctcf, Egr1, Esr1, Ets1, Foxa1, Foxp1, Gata3, Hnf4a, Stat1 [PAZAR, DoRothEA confidence D]; E2f1 [JASPAR, PAZAR, ReMap, DoRothEA confidence B]; Elk4, Hbp1, Klf1, Mxi1, Nfya, Nrf1, Zbtb33 [ReMap, DoRothEA confidence D]; Ep300 [ENCODE-distal]; Nfyb, Znf639 [ARACNe-GTEx, ReMap, DoRothEA confidence C]; Tbp [HOCOMOCO, ReMap, DoRothEA confidence C]; Zfx [JASPAR, ReMap, DoRothEA confidence C]

Target: Sec22c
Identifier: Q8BXT9
Protein name: Vesicle-trafficking protein SEC22c